# Protein biosynthesis > ribosome biogenesis > small ribosomal subunit (SSU) > SSU proteome > component RACK1

Organism: Physcomitrium patens
Source: MapMan bin assignment (MapMan store resource 542)

Genes assigned to this bin (3):
- pp3c16_13180v3.1
- pp3c27_6040v3.1
- pp3c5_770v3.1

Identifier: 17.1.3.1.33
Parent bin: Protein biosynthesis > ribosome biogenesis > small ribosomal subunit (SSU) > SSU proteome
